Pathway: Chlorocyclohexane and chlorobenzene degradation - Kyrpidia spormannii
KEGG pathway kyr00361
Organism: Kyrpidia spormannii (Prokaryotes > Bacteria > Bacilli > Kyrpidia)
Projected from a reference pathway through KEGG orthologs, so not all of it need apply to this organism.
Class: Metabolism > Xenobiotics biodegradation and metabolism

Reactions
- Benzene => Phenol. Benzene + Oxygen + NADH + H+ <=> Phenol + NAD+ + H2O (R10042, EC 1.14.13.244). Catalysed by phenol/toluene 2-monooxygenase (NADH) P3/A3: CVV65_10610, CVV65_11330; phenol/toluene 2-monooxygenase (NADH) P1/A1: CVV65_10620, CVV65_11340; phenol/toluene 2-monooxygenase (NADH) P2/A2: CVV65_10615, CVV65_11335.
- Phenol => Catechol. Phenol + Oxygen + NADH + H+ <=> Catechol + NAD+ + H2O (R10043, EC 1.14.13.244). Catalysed by phenol/toluene 2-monooxygenase (NADH) P3/A3: CVV65_10610, CVV65_11330; phenol/toluene 2-monooxygenase (NADH) P1/A1: CVV65_10620, CVV65_11340; phenol/toluene 2-monooxygenase (NADH) P2/A2: CVV65_10615, CVV65_11335.
- 2,5-Dichloro-carboxymethylenebut-2-en-4-olide => 2,5-Dichloro-4-oxohex-2-enedioate. 2,5-Dichloro-carboxymethylenebut-2-en-4-olide + H2O <=> 2,5-Dichloro-4-oxohex-2-enedioate (R06835, EC 3.1.1.45). Catalysed by carboxymethylenebutenolidase: CVV65_11145.
- Chloroacetic acid => Glycolate. Chloroacetic acid + H2O <=> Glycolate + Hydrochloric acid (R05287, EC 3.8.1.2). Catalysed by 2-haloacid dehalogenase: CVV65_06080.
- cis-2-Chloro-4-carboxymethylenebut-2-en-1,4-olide => 2-Chloromaleylacetate. cis-2-Chloro-4-carboxymethylenebut-2-en-1,4-olide + H2O <=> 2-Chloromaleylacetate (R05511, EC 3.1.1.45). Catalysed by carboxymethylenebutenolidase: CVV65_11145.
- trans-4-Carboxymethylenebut-2-en-4-olide => 2-Maleylacetate. trans-4-Carboxymethylenebut-2-en-4-olide + H2O <=> 2-Maleylacetate (R06838, EC 3.1.1.45). Catalysed by carboxymethylenebutenolidase: CVV65_11145.
- cis-4-Carboxymethylenebut-2-en-4-olide => 2-Maleylacetate. cis-4-Carboxymethylenebut-2-en-4-olide + H2O <=> 2-Maleylacetate (R03893, EC 3.1.1.45). Catalysed by carboxymethylenebutenolidase: CVV65_11145.
- Protoanemonin => cis-Acetylacrylate. Protoanemonin + H2O <=> cis-Acetylacrylate (R05510, EC 3.1.1.45). Catalysed by carboxymethylenebutenolidase: CVV65_11145.
- 4-Chlorocatechol => 5-Chloro-2-hydroxymuconic semialdehyde. 4-Chlorocatechol + Oxygen <=> 5-Chloro-2-hydroxymuconic semialdehyde (R05406, EC 1.13.11.2). Catalysed by catechol 2,3-dioxygenase: CVV65_03265, CVV65_10370, CVV65_10630, CVV65_11350.
- 2,3,5-Trichlorodienelactone => 2,3,5-Trichloromaleylacetate. 2,3,5-Trichlorodienelactone + H2O <=> 2,3,5-Trichloromaleylacetate (R09136, EC 3.1.1.45). Catalysed by carboxymethylenebutenolidase: CVV65_11145.
